A KEGG organism pathway
Organism: Solidesulfovibrio carbinolicus (Prokaryotes > Bacteria > Thermodesulfobacteriota > Solidesulfovibrio)
Derived from the reference map by orthology, which does not show that the pathway is active here.

Reactions:
4-Hydroxy-2-oxopentanoate => Pyruvate + Acetaldehyde. Acetaldehyde + Pyruvate <=> 4-Hydroxy-2-oxopentanoate (R00750, EC 4.1.3.39). Catalysed by 4-hydroxy 2-oxovalerate aldolase: C3Y92_09180.
2-Hydroxy-5-methyl-cis,cis-muconate <=> 2-Oxo-5-methyl-cis-muconate (R05389, EC 5.3.2.6). Catalysed by 4-oxalocrotonate tautomerase: C3Y92_12205.

The pathway described above: Xylene degradation - Solidesulfovibrio carbinolicus
KEGG pathway dcb00622
Class: Metabolism > Xenobiotics biodegradation and metabolism
